Organism: Eucalyptus grandis
Source: PlantRegMap (part 3 of 5)
Method: promoter scan with the factor's binding motif, no further support

Genes with the motif in their promoter, continued:
Eucgr.G00147, Eucgr.C02500, Eucgr.K03492, Eucgr.F02618, Eucgr.H04048, Eucgr.J00134, Eucgr.C00771, Eucgr.E02052, Eucgr.J00329, Eucgr.D00941, Eucgr.E01903, Eucgr.F00252, Eucgr.C00621, Eucgr.E01923, Eucgr.H01381, Eucgr.C01899, Eucgr.A02078, Eucgr.D01729, Eucgr.L01838, Eucgr.I02327, Eucgr.H02454, Eucgr.E01378, Eucgr.D01181, Eucgr.E01920, Eucgr.I00600,
Eucgr.D00498, Eucgr.G02769, Eucgr.A02293, Eucgr.L01291, Eucgr.E03980, Eucgr.I00599, Eucgr.C01074, Eucgr.I02048, Eucgr.G02032, Eucgr.I02222, Eucgr.F03168, Eucgr.K01979, Eucgr.F04421, Eucgr.B03466, Eucgr.L03490, Eucgr.J00539, Eucgr.E00642, Eucgr.H05097, Eucgr.H04977, Eucgr.K01650, Eucgr.E01704, Eucgr.J00967, Eucgr.G01808, Eucgr.B03812, Eucgr.I02192,
Eucgr.K00793, Eucgr.K01256, Eucgr.K02217, Eucgr.H01123, Eucgr.B00154, Eucgr.F01664, Eucgr.H04016, Eucgr.K00220, Eucgr.H03572, Eucgr.H00797, Eucgr.K02133, Eucgr.C04239, Eucgr.K00081, Eucgr.H03203, Eucgr.F01569, Eucgr.J00254, Eucgr.I00622, Eucgr.J02172, Eucgr.G02787, Eucgr.B02040, Eucgr.E02428, Eucgr.K00175, Eucgr.G02691, Eucgr.H03927, Eucgr.H02420,
Eucgr.B01722, Eucgr.E01713, Eucgr.A01901, Eucgr.G00956, Eucgr.C01493, Eucgr.H03450, Eucgr.B02144, Eucgr.J02219, Eucgr.H01998, Eucgr.E04159, Eucgr.C01144, Eucgr.G03162, Eucgr.I02738, Eucgr.L03322, Eucgr.I01546, Eucgr.J02848, Eucgr.K00589, Eucgr.C02510, Eucgr.C02463, Eucgr.C02099, Eucgr.H01127, Eucgr.L00447, Eucgr.B00368, Eucgr.H03996, Eucgr.K00437,
Eucgr.H02569, Eucgr.K02188, Eucgr.D00175, Eucgr.D00761, Eucgr.E00279, Eucgr.D01678, Eucgr.H02917, Eucgr.E04030, Eucgr.C02231, Eucgr.E02025, Eucgr.C00353, Eucgr.C00989, Eucgr.B00450, Eucgr.L03390, Eucgr.F01905, Eucgr.F00318, Eucgr.F01983, Eucgr.B01234, Eucgr.I00606, Eucgr.J02409, Eucgr.A02411, Eucgr.H04822, Eucgr.G00982, Eucgr.I01162, Eucgr.D01108,
Eucgr.D01346, Eucgr.F01476, Eucgr.I02384, Eucgr.C00392, Eucgr.H01239, Eucgr.F03705, Eucgr.G01722, Eucgr.K02263, Eucgr.E02122, Eucgr.E00996, Eucgr.D01881, Eucgr.H03558, Eucgr.G00612, Eucgr.H00736, Eucgr.K01687, Eucgr.K00946, Eucgr.E01544, Eucgr.B01541, Eucgr.E00567, Eucgr.C02387, Eucgr.F01233, Eucgr.J01940, Eucgr.I02172, Eucgr.K01583, Eucgr.K01743,
Eucgr.F02583, Eucgr.D00196, Eucgr.C03260, Eucgr.C01879, Eucgr.D02553, Eucgr.H00103, Eucgr.C04050, Eucgr.H01031, Eucgr.C01081, Eucgr.I00436, Eucgr.E04220, Eucgr.L03125, Eucgr.J00313, Eucgr.C01995, Eucgr.J00346, Eucgr.H03347, Eucgr.I00313, Eucgr.D02185, Eucgr.J00458, Eucgr.A01790, Eucgr.D01613, Eucgr.G01749, Eucgr.K03398, Eucgr.G01769, Eucgr.I00399,
Eucgr.C01082, Eucgr.E01634, Eucgr.F00429, Eucgr.E00245, Eucgr.C03779, Eucgr.G01962, Eucgr.I01280, Eucgr.D01707, Eucgr.I02490, Eucgr.C03764, Eucgr.E00604, Eucgr.C01379, Eucgr.D00027, Eucgr.B00489, Eucgr.F02815, Eucgr.L00048, Eucgr.L00270, Eucgr.H04206, Eucgr.D01835, Eucgr.D00277, Eucgr.J01412, Eucgr.F00165, Eucgr.H03269, Eucgr.F02956, Eucgr.F01789,
Eucgr.J00119, Eucgr.B00276, Eucgr.C00058, Eucgr.F01891, Eucgr.H03918, Eucgr.K00875, Eucgr.J00433, Eucgr.E03496, Eucgr.E03982, Eucgr.D02077, Eucgr.D01713, Eucgr.B00540, Eucgr.G03183, Eucgr.C00127, Eucgr.F04467, Eucgr.K03300, Eucgr.B02307, Eucgr.H01732, Eucgr.G02885, Eucgr.K01580, Eucgr.E04064, Eucgr.C02292, Eucgr.E00993, Eucgr.D02498, Eucgr.J00853,
Eucgr.D00496, Eucgr.J02390, Eucgr.C00835, Eucgr.B03817, Eucgr.H03797, Eucgr.G03043, Eucgr.K02393, Eucgr.E00639, Eucgr.E04247, Eucgr.A00602, Eucgr.J02234, Eucgr.F01606, Eucgr.G03390, Eucgr.I02303, Eucgr.A02414, Eucgr.G03129, Eucgr.H02752, Eucgr.H02647, Eucgr.E03634, Eucgr.E02499, Eucgr.E04306, Eucgr.J01321, Eucgr.G02658, Eucgr.H02256, Eucgr.F03806,
Eucgr.B01579, Eucgr.H01254, Eucgr.B03249, Eucgr.C02963, Eucgr.D00960, Eucgr.E03435, Eucgr.E00845, Eucgr.G03021, Eucgr.H00911, Eucgr.D02481, Eucgr.C03863, Eucgr.G01398, Eucgr.C03413, Eucgr.I00225, Eucgr.D01819, Eucgr.L02767, Eucgr.K02140, Eucgr.F00916, Eucgr.L00139, Eucgr.H03122, Eucgr.F02115, Eucgr.J02825, Eucgr.K00180, Eucgr.K02296, Eucgr.G02987,
Eucgr.J02439, Eucgr.A02890, Eucgr.I00661, Eucgr.D01587, Eucgr.A01869, Eucgr.F03489, Eucgr.F00142, Eucgr.A01174, Eucgr.L03738, Eucgr.C00878, Eucgr.G02763, Eucgr.I02791, Eucgr.B01551, Eucgr.J01614, Eucgr.J01137, Eucgr.K00930, Eucgr.L03170, Eucgr.E02255, Eucgr.B00538, Eucgr.H02447, Eucgr.E04111, Eucgr.C03337, Eucgr.I01798, Eucgr.F02711, Eucgr.C02799,
Eucgr.F00086, Eucgr.I02695, Eucgr.D00636, Eucgr.D01072, Eucgr.A02609, Eucgr.G00651, Eucgr.F02760, Eucgr.D00829, Eucgr.K02720, Eucgr.K01813, Eucgr.F01091, Eucgr.E00653, Eucgr.F00974, Eucgr.B02200, Eucgr.K02765, Eucgr.L01665, Eucgr.K01387, Eucgr.C02263, Eucgr.F04401, Eucgr.K00174, Eucgr.I00805, Eucgr.A01164, Eucgr.G02165, Eucgr.C02668, Eucgr.F01577,
Eucgr.G00812, Eucgr.A00736, Eucgr.A01129, Eucgr.G01981, Eucgr.E03358, Eucgr.G02434, Eucgr.B00550, Eucgr.H04379, Eucgr.H01007, Eucgr.E00111, Eucgr.G00563, Eucgr.H00765, Eucgr.F00002, Eucgr.F02277, Eucgr.C01075, Eucgr.H03933, Eucgr.K01497, Eucgr.D01136, Eucgr.E04183, Eucgr.J00847, Eucgr.C01472, Eucgr.L00392, Eucgr.L00506, Eucgr.J01442, Eucgr.F00951,
Eucgr.I00451, Eucgr.B02349, Eucgr.K01067, Eucgr.K01506, Eucgr.K00819, Eucgr.C00349, Eucgr.I02393, Eucgr.J02613, Eucgr.H02164, Eucgr.F02759, Eucgr.G02354, Eucgr.F01471, Eucgr.H03301, Eucgr.H01949, Eucgr.D00445, Eucgr.E03474, Eucgr.H02500, Eucgr.C04105, Eucgr.A02473, Eucgr.H00724, Eucgr.I02737, Eucgr.H02609, Eucgr.I00557, Eucgr.B01858, Eucgr.H00833,
Eucgr.G01488, Eucgr.K01586, Eucgr.L03005, Eucgr.D00001, Eucgr.H00066, Eucgr.D02465, Eucgr.I01381, Eucgr.H01196, Eucgr.B02075, Eucgr.D02317, Eucgr.B02100, Eucgr.F03266, Eucgr.D02383, Eucgr.G02330, Eucgr.H00292, Eucgr.C03993, Eucgr.C01875, Eucgr.E01340, Eucgr.K00717, Eucgr.G02178, Eucgr.H03078, Eucgr.E03921, Eucgr.D02639, Eucgr.B02285, Eucgr.D01898,
Eucgr.B02030, Eucgr.K01605, Eucgr.G02589, Eucgr.B01758, Eucgr.H02184, Eucgr.I00409, Eucgr.L01640, Eucgr.L02929, Eucgr.B00678, Eucgr.D02504, Eucgr.H00211, Eucgr.B00783, Eucgr.H04075, Eucgr.B03071, Eucgr.J02973, Eucgr.A01333, Eucgr.E03706, Eucgr.J00300, Eucgr.J00741, Eucgr.G00653, Eucgr.E03785, Eucgr.D02146, Eucgr.B03826, Eucgr.H05116, Eucgr.K03060,
Eucgr.E03165, Eucgr.C02530, Eucgr.E00356, Eucgr.B03110, Eucgr.K02867, Eucgr.J00560, Eucgr.L00736, Eucgr.E04362, Eucgr.H00049, Eucgr.J02681, Eucgr.L00323, Eucgr.K01212, Eucgr.H04880, Eucgr.J02266, Eucgr.J02002, Eucgr.B03545, Eucgr.J01833, Eucgr.H04743, Eucgr.H04831, Eucgr.F04447, Eucgr.F02967, Eucgr.E02580, Eucgr.A01937, Eucgr.B03732, Eucgr.J01514,
Eucgr.H03879, Eucgr.G03282, Eucgr.B02541, Eucgr.F02358, Eucgr.A00350, Eucgr.K02472, Eucgr.D02331, Eucgr.A00096, Eucgr.H03704, Eucgr.K01835, Eucgr.B03556, Eucgr.K02470, Eucgr.H04264, Eucgr.F00114, Eucgr.H04032, Eucgr.E04308, Eucgr.C00147, Eucgr.H01779, Eucgr.K01624, Eucgr.I02451, Eucgr.D00156, Eucgr.L00981, Eucgr.F03383, Eucgr.A01738, Eucgr.J00203,
Eucgr.G01139, Eucgr.J01748, Eucgr.C03173, Eucgr.F02109, Eucgr.J00532, Eucgr.L00321, Eucgr.E00101, Eucgr.F01485, Eucgr.I01048, Eucgr.H02345, Eucgr.H00142, Eucgr.J00038, Eucgr.F01350, Eucgr.H04026, Eucgr.L03451, Eucgr.K00055, Eucgr.A02323, Eucgr.E00817, Eucgr.I01113, Eucgr.K02361, Eucgr.A02971, Eucgr.A00832, Eucgr.G01954, Eucgr.B02864, Eucgr.E03650,
Eucgr.C01023, Eucgr.G01725, Eucgr.G03408, Eucgr.D01094, Eucgr.D00164, Eucgr.H00875, Eucgr.K03423, Eucgr.G02200, Eucgr.B02532, Eucgr.D02043, Eucgr.I02122, Eucgr.K03332, Eucgr.K03434, Eucgr.H02471, Eucgr.F04366, Eucgr.D00511, Eucgr.H00071, Eucgr.A01427, Eucgr.J01828, Eucgr.B02900, Eucgr.B03845, Eucgr.A02419, Eucgr.G02018, Eucgr.J00828, Eucgr.D01371,
Eucgr.A02582, Eucgr.H02625, Eucgr.B01425, Eucgr.D01089, Eucgr.B03126, Eucgr.L03254, Eucgr.E04239, Eucgr.J01807, Eucgr.E01009, Eucgr.G03042, Eucgr.K03502, Eucgr.B03401, Eucgr.E00554, Eucgr.F02169, Eucgr.G01279, Eucgr.J00960, Eucgr.I02794, Eucgr.H03415, Eucgr.L01778, Eucgr.H03878, Eucgr.K02899, Eucgr.B03757, Eucgr.B02277, Eucgr.D01196, Eucgr.H04210,
Eucgr.B03297, Eucgr.E01401, Eucgr.C01747, Eucgr.D01596, Eucgr.C00140, Eucgr.H04621, Eucgr.F03833, Eucgr.I02790, Eucgr.F04318, Eucgr.G02895, Eucgr.E00459, Eucgr.L03259, Eucgr.L01232, Eucgr.H04228, Eucgr.G02654, Eucgr.H02226, Eucgr.A00560, Eucgr.E03089, Eucgr.F03492, Eucgr.J00240, Eucgr.D01426, Eucgr.L01412, Eucgr.E01093, Eucgr.K02210, Eucgr.C02611,
Eucgr.H03023, Eucgr.G03201, Eucgr.G02990, Eucgr.L01644, Eucgr.A00695, Eucgr.L03324, Eucgr.E00598, Eucgr.K02882, Eucgr.K02931, Eucgr.H00469, Eucgr.B01185, Eucgr.I01955, Eucgr.E03087, Eucgr.J02823, Eucgr.C02288, Eucgr.J01905, Eucgr.E02526, Eucgr.E02910, Eucgr.H03352, Eucgr.D01717, Eucgr.I02269, Eucgr.D02224, Eucgr.A00253, Eucgr.F02807, Eucgr.H01298,
Eucgr.B00074, Eucgr.A02453, Eucgr.J02582, Eucgr.K01213, Eucgr.L00808, Eucgr.B01840, Eucgr.H03384, Eucgr.H04308, Eucgr.I00556, Eucgr.G02109, Eucgr.C04164, Eucgr.B02690, Eucgr.E01982, Eucgr.B00028, Eucgr.J00380, Eucgr.K01296, Eucgr.I01893, Eucgr.F01099, Eucgr.F02960, Eucgr.J01473, Eucgr.I02282, Eucgr.B03188, Eucgr.L02525, Eucgr.C01300, Eucgr.F04386,
Eucgr.E01797, Eucgr.J00304, Eucgr.A02700, Eucgr.I01333, Eucgr.C02290, Eucgr.G01503, Eucgr.J00765, Eucgr.J02286, Eucgr.F03696, Eucgr.F04402, Eucgr.K01885, Eucgr.K00171, Eucgr.C01843, Eucgr.H01817, Eucgr.B01379, Eucgr.F00962, Eucgr.A00432, Eucgr.K03294, Eucgr.E04056, Eucgr.K01027, Eucgr.G01825, Eucgr.D00487, Eucgr.A01359, Eucgr.I01525, Eucgr.F03197,
Eucgr.E01747, Eucgr.H02157, Eucgr.D02590, Eucgr.A01491, Eucgr.H01899, Eucgr.F02441, Eucgr.E00700, Eucgr.D01316, Eucgr.B01905, Eucgr.K02893, Eucgr.E00525, Eucgr.I01787, Eucgr.A00733, Eucgr.G02667, Eucgr.D00617, Eucgr.C00875, Eucgr.J02842, Eucgr.B00347, Eucgr.F04163, Eucgr.F02795, Eucgr.D00598, Eucgr.H00009, Eucgr.C01845, Eucgr.F01126, Eucgr.D01737,
Eucgr.B03095, Eucgr.I00152, Eucgr.H04623, Eucgr.D02209, Eucgr.J02813, Eucgr.C03815, Eucgr.A02924, Eucgr.D01333, Eucgr.J03181, Eucgr.B00278, Eucgr.E04157, Eucgr.I01428, Eucgr.J02835, Eucgr.I01182, Eucgr.C03639, Eucgr.I00529, Eucgr.L01292, Eucgr.F03012, Eucgr.H04120, Eucgr.J02083, Eucgr.B00945, Eucgr.C00404, Eucgr.G02729, Eucgr.J00068, Eucgr.D01839,
Eucgr.H00892, Eucgr.E03956, Eucgr.E04061, Eucgr.D01218, Eucgr.F04464, Eucgr.G02844, Eucgr.C04197, Eucgr.E00810, Eucgr.I02669, Eucgr.J01458, Eucgr.G01186, Eucgr.A02874, Eucgr.H00557, Eucgr.H04252, Eucgr.D00352, Eucgr.K02896, Eucgr.D01472, Eucgr.E00545, Eucgr.J03118, Eucgr.E00889, Eucgr.H02708, Eucgr.G00561, Eucgr.A02079, Eucgr.A01617, Eucgr.F03678,
Eucgr.G01900, Eucgr.F03990, Eucgr.I00938, Eucgr.C02097, Eucgr.G02724, Eucgr.G02304, Eucgr.E00953, Eucgr.H04477, Eucgr.C02897, Eucgr.K03273, Eucgr.G00036, Eucgr.F02682, Eucgr.E03622, Eucgr.D01179, Eucgr.C00563, Eucgr.G00777, Eucgr.B00115, Eucgr.F00593, Eucgr.B00991, Eucgr.B02433, Eucgr.C03846, Eucgr.A01270, Eucgr.G01862, Eucgr.C00775, Eucgr.F03993,
Eucgr.B02733, Eucgr.K02813, Eucgr.H03991, Eucgr.H01938, Eucgr.B00019, Eucgr.H02176, Eucgr.C03849, Eucgr.A00342, Eucgr.B01119, Eucgr.J00269, Eucgr.F01063, Eucgr.G02153, Eucgr.C03785, Eucgr.F00180, Eucgr.F03395, Eucgr.H01420, Eucgr.J03192, Eucgr.C03121, Eucgr.B03020, Eucgr.C04265, Eucgr.C03723, Eucgr.J03124, Eucgr.H04766, Eucgr.I01723, Eucgr.H00549,
Eucgr.G02376, Eucgr.C03663, Eucgr.E00318, Eucgr.B03497, Eucgr.L01326, Eucgr.A02028, Eucgr.E03870, Eucgr.H01006, Eucgr.K00396, Eucgr.D02495, Eucgr.D02648, Eucgr.H04993, Eucgr.L01784, Eucgr.H02075, Eucgr.F01244, Eucgr.E04036, Eucgr.H03527, Eucgr.A01838, Eucgr.G02543, Eucgr.A00721, Eucgr.F01636, Eucgr.E00619, Eucgr.G00613, Eucgr.A01981, Eucgr.K03550,
Eucgr.F02700, Eucgr.A02900, Eucgr.L00150, Eucgr.A01099, Eucgr.H03060, Eucgr.K00715, Eucgr.H02685, Eucgr.I02085, Eucgr.B00389, Eucgr.E02925, Eucgr.F02974, Eucgr.H00865, Eucgr.B02653, Eucgr.I01916, Eucgr.F04083, Eucgr.B01190, Eucgr.J00094, Eucgr.L02230, Eucgr.I00008, Eucgr.F01366, Eucgr.H03882, Eucgr.F02804, Eucgr.L00069, Eucgr.A00698, Eucgr.F01690,
Eucgr.C00149, Eucgr.J01759, Eucgr.D02139, Eucgr.J00279, Eucgr.J00958, Eucgr.K02010, Eucgr.E00791, Eucgr.F01504, Eucgr.A01674, Eucgr.B00874, Eucgr.H04025, Eucgr.F00169, Eucgr.B02238, Eucgr.D02509, Eucgr.H02279, Eucgr.B03977, Eucgr.H00460, Eucgr.K02670, Eucgr.K00316, Eucgr.E03342, Eucgr.B01403, Eucgr.H04622, Eucgr.I00055, Eucgr.E01726, Eucgr.A02665,
Eucgr.G02235, Eucgr.I01541, Eucgr.H02116, Eucgr.D00075, Eucgr.F01637, Eucgr.B00620, Eucgr.F03683, Eucgr.H02702, Eucgr.E01863, Eucgr.L01377, Eucgr.I02657, Eucgr.E00813, Eucgr.F04128, Eucgr.G03187, Eucgr.A02632, Eucgr.C00786, Eucgr.J01294, Eucgr.B02364, Eucgr.H02189, Eucgr.H00909, Eucgr.E01030, Eucgr.C02302, Eucgr.K02762, Eucgr.E03424, Eucgr.H02832,
Eucgr.C00730, Eucgr.K03140, Eucgr.A02626, Eucgr.B01104, Eucgr.K00452, Eucgr.D00486, Eucgr.G02939, Eucgr.F02317, Eucgr.E03020, Eucgr.K02744, Eucgr.G00557, Eucgr.L02938, Eucgr.C01635, Eucgr.G02703, Eucgr.F01657, Eucgr.H03521, Eucgr.I02081, Eucgr.L01540, Eucgr.L02942, Eucgr.A00975, Eucgr.I02217, Eucgr.B03434, Eucgr.B00273, Eucgr.H03462, Eucgr.K00781,
Eucgr.I00621, Eucgr.E02551, Eucgr.L02651, Eucgr.E00664, Eucgr.K00558, Eucgr.L00835, Eucgr.C03404, Eucgr.I02063, Eucgr.E00969, Eucgr.J00289, Eucgr.E03923, Eucgr.J02937, Eucgr.K03046, Eucgr.E00855, Eucgr.B02441, Eucgr.D01675, Eucgr.C01293, Eucgr.G01677, Eucgr.F02834, Eucgr.H02680, Eucgr.H05117, Eucgr.I00345, Eucgr.G02625, Eucgr.E00882, Eucgr.G02804,
Eucgr.L02697, Eucgr.D01787, Eucgr.B02858, Eucgr.H00598, Eucgr.A01119, Eucgr.B00809, Eucgr.E04241, Eucgr.L01254, Eucgr.G02706, Eucgr.A02962, Eucgr.D01433, Eucgr.A02538, Eucgr.A00079, Eucgr.C00356, Eucgr.K02754, Eucgr.E01146, Eucgr.I02390, Eucgr.F02542, Eucgr.J00013, Eucgr.J03089, Eucgr.K02414, Eucgr.B00669, Eucgr.H01593, Eucgr.H00117, Eucgr.G00738,
Eucgr.A01525, Eucgr.K03130, Eucgr.E02658, Eucgr.E01358, Eucgr.H04628, Eucgr.G03227, Eucgr.I00286, Eucgr.F04012, Eucgr.B01157, Eucgr.B03452, Eucgr.J02785, Eucgr.C04317, Eucgr.F04416, Eucgr.B02612, Eucgr.C02738, Eucgr.F02639, Eucgr.G00088, Eucgr.J02514, Eucgr.H00247, Eucgr.D00073, Eucgr.I01932, Eucgr.A00118, Eucgr.I02016, Eucgr.F03498, Eucgr.I00762,
Eucgr.H03693, Eucgr.C00784, Eucgr.E03148, Eucgr.E02434, Eucgr.B03089, Eucgr.A00796, Eucgr.K01731, Eucgr.C00203, Eucgr.H03592, Eucgr.J02561, Eucgr.C03431, Eucgr.H04674, Eucgr.B01357, Eucgr.G02889, Eucgr.B02861, Eucgr.E01768, Eucgr.F03487, Eucgr.I02505, Eucgr.H03416, Eucgr.K00799, Eucgr.D01674, Eucgr.A01841, Eucgr.H04259, Eucgr.K00480, Eucgr.L02375,
Eucgr.H01015, Eucgr.J00508, Eucgr.C01020, Eucgr.C01500, Eucgr.I01395, Eucgr.G01788, Eucgr.L00542, Eucgr.J00940, Eucgr.B02792, Eucgr.F02267, Eucgr.I01611, Eucgr.C00608, Eucgr.D01939, Eucgr.K02699, Eucgr.H01212, Eucgr.J01640, Eucgr.A00860, Eucgr.I02368, Eucgr.C02253, Eucgr.L03057, Eucgr.F04242, Eucgr.C02492, Eucgr.E00652, Eucgr.B00842, Eucgr.G00150,
Eucgr.B02786, Eucgr.K00956, Eucgr.K02534, Eucgr.I00974, Eucgr.K03315, Eucgr.A00003, Eucgr.J00387, Eucgr.A02421, Eucgr.K03494, Eucgr.J00856, Eucgr.E01240, Eucgr.J03179, Eucgr.F01644, Eucgr.G01294, Eucgr.B03447, Eucgr.H03712, Eucgr.J01185, Eucgr.G01608, Eucgr.B03131, Eucgr.K03202, Eucgr.B00588, Eucgr.H00447, Eucgr.H03321, Eucgr.F03766, Eucgr.K02463,
Eucgr.C00949, Eucgr.B03534, Eucgr.E00912, Eucgr.G02845, Eucgr.C00899, Eucgr.H00212, Eucgr.D02425, Eucgr.K00234, Eucgr.L03029, Eucgr.E03429, Eucgr.H02324, Eucgr.C00339, Eucgr.H03552, Eucgr.B00670, Eucgr.G00095, Eucgr.B00338, Eucgr.C00122, Eucgr.G02793, Eucgr.D00640, Eucgr.E00401, Eucgr.H04171, Eucgr.A01247, Eucgr.K02500, Eucgr.D00610, Eucgr.G00349,
Eucgr.H02017, Eucgr.I00097, Eucgr.G02943, Eucgr.H04565, Eucgr.E03818, Eucgr.L01544, Eucgr.D01295, Eucgr.K01823, Eucgr.E04194, Eucgr.G02727, Eucgr.B00750, Eucgr.H04879, Eucgr.A00288, Eucgr.D02105, Eucgr.J00140, Eucgr.F03131, Eucgr.B03462, Eucgr.A00903, Eucgr.F02296, Eucgr.J00124, Eucgr.H03861, Eucgr.B03598, Eucgr.L03139, Eucgr.H02550, Eucgr.A00629,
Eucgr.J02399, Eucgr.H01709, Eucgr.A02676, Eucgr.G03039, Eucgr.K01404, Eucgr.J02655, Eucgr.D00394, Eucgr.H01318, Eucgr.B00092, Eucgr.B01949, Eucgr.J02322, Eucgr.L02459, Eucgr.C00690, Eucgr.D00193, Eucgr.I01738, Eucgr.D01875, Eucgr.J02307, Eucgr.F03616, Eucgr.I00739, Eucgr.B00207, Eucgr.K01370, Eucgr.C04379, Eucgr.L02437, Eucgr.F00947, Eucgr.K00590,
Eucgr.B01908, Eucgr.A01260, Eucgr.B00241, Eucgr.E01868, Eucgr.F02988, Eucgr.A00802, Eucgr.G02886, Eucgr.G02567, Eucgr.J01348, Eucgr.K02091, Eucgr.E00865, Eucgr.B03465, Eucgr.J03068, Eucgr.B00656, Eucgr.J02808, Eucgr.E00212, Eucgr.B03357, Eucgr.B00805, Eucgr.K00134, Eucgr.G02480, Eucgr.F04216, Eucgr.K02808, Eucgr.J01756, Eucgr.C02102, Eucgr.E04150,
Eucgr.B00685, Eucgr.E04024, Eucgr.L01010, Eucgr.F03185, Eucgr.F03673, Eucgr.D01365, Eucgr.F00791, Eucgr.K03570, Eucgr.F01897, Eucgr.I02515, Eucgr.J00332, Eucgr.J02411, Eucgr.J01593, Eucgr.J01128, Eucgr.J00247, Eucgr.G00851, Eucgr.B03821, Eucgr.F02806, Eucgr.K01549, Eucgr.I02307, Eucgr.C02582, Eucgr.K00238, Eucgr.F03943, Eucgr.B03730, Eucgr.F04437,
Eucgr.H00925, Eucgr.B00560, Eucgr.A00250, Eucgr.B01366, Eucgr.K03426, Eucgr.H02560, Eucgr.A02869, Eucgr.B03228, Eucgr.J00637, Eucgr.I02176, Eucgr.J00519, Eucgr.F03843, Eucgr.B03921, Eucgr.J00501, Eucgr.H02992, Eucgr.I02677, Eucgr.F04319, Eucgr.L02508, Eucgr.A00357, Eucgr.K02698, Eucgr.K00767, Eucgr.B03800, Eucgr.K00719, Eucgr.H01728, Eucgr.G03219,
Eucgr.C03119, Eucgr.E02065, Eucgr.B02616, Eucgr.E02057, Eucgr.F03535, Eucgr.J01854, Eucgr.F02794, Eucgr.J02471, Eucgr.B02335, Eucgr.B03384, Eucgr.H03427, Eucgr.C02407, Eucgr.I02144, Eucgr.G00378, Eucgr.F03394, Eucgr.D00392, Eucgr.E00641, Eucgr.C00154, Eucgr.B01282, Eucgr.C04223, Eucgr.L02445, Eucgr.C00750, Eucgr.J00043, Eucgr.G02260, Eucgr.A01496,
Eucgr.B02992, Eucgr.H03357, Eucgr.D00685, Eucgr.B02807, Eucgr.K00458, Eucgr.C00665, Eucgr.F04239, Eucgr.H00057, Eucgr.C00399, Eucgr.H02673, Eucgr.A01968, Eucgr.H05140, Eucgr.B03435, Eucgr.G02536, Eucgr.H00614, Eucgr.E03444, Eucgr.C02339, Eucgr.E02060, Eucgr.G02485, Eucgr.E03200, Eucgr.L01158, Eucgr.K02083, Eucgr.F01472, Eucgr.C04140, Eucgr.A02351,
Eucgr.G00889, Eucgr.K01647, Eucgr.E01706, Eucgr.K03425, Eucgr.L03570, Eucgr.K03107, Eucgr.D00897, Eucgr.F03072, Eucgr.C00966, Eucgr.K03142, Eucgr.A00546, Eucgr.F03508, Eucgr.B03397, Eucgr.E01915, Eucgr.G01496, Eucgr.A02415, Eucgr.F03659, Eucgr.B03340, Eucgr.J00291, Eucgr.J00414, Eucgr.I00232, Eucgr.J02113, Eucgr.L01282, Eucgr.K02618, Eucgr.H00987,
Eucgr.B01934, Eucgr.F02875, Eucgr.K00225, Eucgr.C02902, Eucgr.G02270, Eucgr.I01559, Eucgr.F01879, Eucgr.F02865, Eucgr.H01158, Eucgr.B00878, Eucgr.J01621, Eucgr.J02757, Eucgr.J00197, Eucgr.K02664, Eucgr.I01686, Eucgr.L03552, Eucgr.F00498, Eucgr.A02688, Eucgr.F03506, Eucgr.F02880, Eucgr.K02881, Eucgr.I01242, Eucgr.H02332, Eucgr.F02598, Eucgr.L02527,
Eucgr.F03193, Eucgr.H02146, Eucgr.B02748, Eucgr.G00898, Eucgr.K00520, Eucgr.G00236, Eucgr.J01919, Eucgr.J03148, Eucgr.K02596, Eucgr.C00896, Eucgr.B03438, Eucgr.B00583, Eucgr.G00431, Eucgr.H04750, Eucgr.A01465, Eucgr.C02133, Eucgr.J02217, Eucgr.K01417, Eucgr.J01469, Eucgr.L03071, Eucgr.H02207, Eucgr.D01598, Eucgr.J01771, Eucgr.H03966, Eucgr.E00694,
Eucgr.F00747, Eucgr.G02041, Eucgr.D02422, Eucgr.H04944, Eucgr.C03999, Eucgr.B03247, Eucgr.E00456, Eucgr.A00668, Eucgr.D02205, Eucgr.L01682, Eucgr.C04245, Eucgr.K02224, Eucgr.A01854, Eucgr.K02640, Eucgr.C01078, Eucgr.E02728, Eucgr.F03451, Eucgr.K02555, Eucgr.E03856, Eucgr.F00030, Eucgr.J02612, Eucgr.A02237, Eucgr.B02867, Eucgr.F02874, Eucgr.C03170,
Eucgr.F04017, Eucgr.H04224, Eucgr.H01258, Eucgr.F01885, Eucgr.F04130, Eucgr.L01589, Eucgr.F00496, Eucgr.F00166, Eucgr.C00244, Eucgr.C03138, Eucgr.B02570, Eucgr.E02595, Eucgr.K02406, Eucgr.D00351, Eucgr.J01719, Eucgr.C02896, Eucgr.F03124, Eucgr.F02931, Eucgr.B03267, Eucgr.H01697, Eucgr.F03274, Eucgr.G02867, Eucgr.F02507, Eucgr.L00621, Eucgr.E01933,
Eucgr.G01365, Eucgr.K02937, Eucgr.B01387, Eucgr.D01685, Eucgr.L03549, Eucgr.H01496, Eucgr.H02665, Eucgr.H00965, Eucgr.K00248, Eucgr.J00350, Eucgr.J01197, Eucgr.K03602, Eucgr.G00245, Eucgr.B01402, Eucgr.B03047, Eucgr.G02504, Eucgr.L02726, Eucgr.L03497, Eucgr.F03973, Eucgr.C04286, Eucgr.L01545, Eucgr.E01047, Eucgr.G01103, Eucgr.G00854, Eucgr.C01668,
Eucgr.G02999, Eucgr.H02381, Eucgr.H02683, Eucgr.F02102, Eucgr.K00916, Eucgr.H04595, Eucgr.L02390, Eucgr.B03375, Eucgr.K03131, Eucgr.G02568, Eucgr.F00239, Eucgr.D01056, Eucgr.H01153, Eucgr.G02435, Eucgr.A01514, Eucgr.D00316, Eucgr.H02641, Eucgr.J00941, Eucgr.A00504, Eucgr.E01722, Eucgr.K02966, Eucgr.C00405, Eucgr.I00386, Eucgr.H00565, Eucgr.B01529,
Eucgr.B01990, Eucgr.F03203, Eucgr.L01201, Eucgr.K00500, Eucgr.A01835, Eucgr.J02031, Eucgr.B00125, Eucgr.K01479, Eucgr.A01818, Eucgr.F00144, Eucgr.D01067, Eucgr.F01612, Eucgr.F03734, Eucgr.B01598, Eucgr.F03126, Eucgr.B03376, Eucgr.E02345, Eucgr.F03851, Eucgr.H04712, Eucgr.G00391, Eucgr.K02930, Eucgr.K02163, Eucgr.G00789, Eucgr.H04290, Eucgr.C04218,
Eucgr.I00569, Eucgr.J01570, Eucgr.B01912, Eucgr.B04023, Eucgr.G00523, Eucgr.J01277, Eucgr.I00692, Eucgr.F02891, Eucgr.C04305, Eucgr.A00898, Eucgr.C04395, Eucgr.F00103, Eucgr.L02805, Eucgr.H02628, Eucgr.E03399, Eucgr.A01360, Eucgr.D00871, Eucgr.K02311, Eucgr.C00660, Eucgr.L02675, Eucgr.H00541, Eucgr.G00957, Eucgr.J02994, Eucgr.I02135, Eucgr.F02314,
Eucgr.L01846, Eucgr.G02508, Eucgr.G02812, Eucgr.H00396, Eucgr.J01407, Eucgr.D01857, Eucgr.I02594, Eucgr.I02113, Eucgr.B00165, Eucgr.H01012, Eucgr.J00158, Eucgr.B00077, Eucgr.H02679, Eucgr.J01804, Eucgr.A00265, Eucgr.L00579, Eucgr.K00313, Eucgr.G00039, Eucgr.A00271, Eucgr.J02812, Eucgr.E01593, Eucgr.B02854, Eucgr.I01989, Eucgr.J01108, Eucgr.C02219,
Eucgr.E00761, Eucgr.J02624, Eucgr.B01216, Eucgr.L01962, Eucgr.G01299, Eucgr.G01276, Eucgr.A02310, Eucgr.E03924, Eucgr.I01305, Eucgr.B02802, Eucgr.B01947, Eucgr.F04088, Eucgr.K01803, Eucgr.B00688, Eucgr.G01323, Eucgr.I00893, Eucgr.K03458, Eucgr.A02722, Eucgr.E01023, Eucgr.A01140, Eucgr.L03158, Eucgr.H00025, Eucgr.K03223, Eucgr.F03497, Eucgr.F03426,
Eucgr.J01225, Eucgr.B02006, Eucgr.K02561, Eucgr.B03695, Eucgr.B02450, Eucgr.J01004, Eucgr.D01699, Eucgr.K01489, Eucgr.G01921, Eucgr.L03359, Eucgr.F03189, Eucgr.E00930, Eucgr.E01515, Eucgr.A00416, Eucgr.G02091, Eucgr.G02004, Eucgr.G02861, Eucgr.E02711, Eucgr.E02747, Eucgr.G01957, Eucgr.E01754, Eucgr.F01122, Eucgr.K00153, Eucgr.K00561, Eucgr.J02333,
Eucgr.A02182, Eucgr.K02572, Eucgr.A02989, Eucgr.G02502, Eucgr.G01692, Eucgr.C01278, Eucgr.A02903, Eucgr.K00557, Eucgr.J01638, Eucgr.K00308, Eucgr.L03499, Eucgr.K00656, Eucgr.A02343, Eucgr.F03784, Eucgr.L02048, Eucgr.I01889, Eucgr.I02087, Eucgr.B03248, Eucgr.H03279, Eucgr.K01278, Eucgr.B01565, Eucgr.D00005, Eucgr.H04383, Eucgr.B00047, Eucgr.K00550,
Eucgr.C01580, Eucgr.C01218, Eucgr.G02732, Eucgr.C03068, Eucgr.H02123, Eucgr.J00498, Eucgr.B03716, Eucgr.C00363, Eucgr.H00957, Eucgr.H01142, Eucgr.I02115, Eucgr.G01044, Eucgr.K01047, Eucgr.G03122, Eucgr.E01420, Eucgr.D02296, Eucgr.K00094, Eucgr.A01353, Eucgr.C00246, Eucgr.E01520, Eucgr.A01286, Eucgr.F04450, Eucgr.E03416, Eucgr.H03173, Eucgr.A02017,
Eucgr.D01979, Eucgr.A02767, Eucgr.G02321, Eucgr.G01959, Eucgr.F00223, Eucgr.L00645, Eucgr.F03402, Eucgr.A00526, Eucgr.H01055, Eucgr.G00560, Eucgr.C04367, Eucgr.A02860, Eucgr.G02413, Eucgr.C02894, Eucgr.I02750, Eucgr.K03453, Eucgr.C00931, Eucgr.G02278, Eucgr.E01617, Eucgr.H03646, Eucgr.F00179, Eucgr.K02436, Eucgr.H01776, Eucgr.C03536, Eucgr.H02449,
Eucgr.E02424, Eucgr.K02433, Eucgr.B00141, Eucgr.J02996, Eucgr.K02760, Eucgr.H04929, Eucgr.F03238, Eucgr.E02528, Eucgr.G02547, Eucgr.G01999, Eucgr.H03932, Eucgr.F03464, Eucgr.D02588, Eucgr.L00886, Eucgr.C00084, Eucgr.F02881, Eucgr.K02986, Eucgr.F02739, Eucgr.A01632, Eucgr.J02097, Eucgr.H00942, Eucgr.E04032, Eucgr.I01598, Eucgr.B00551, Eucgr.A00099,
Eucgr.H00056, Eucgr.A02335, Eucgr.H01076, Eucgr.I00420, Eucgr.C00676, Eucgr.B00642, Eucgr.A02978, Eucgr.A01217, Eucgr.E03194, Eucgr.I01027, Eucgr.D02447, Eucgr.K01024, Eucgr.A00682, Eucgr.C01805, Eucgr.F01343, Eucgr.E03027, Eucgr.B01545, Eucgr.D00719, Eucgr.K01686, Eucgr.F02400, Eucgr.B02736, Eucgr.C00279, Eucgr.A00628, Eucgr.E04234, Eucgr.A02188,
Eucgr.E03266, Eucgr.J01485, Eucgr.I01979, Eucgr.F01820, Eucgr.C02579, Eucgr.A00216, Eucgr.K02824, Eucgr.A00034, Eucgr.F04466, Eucgr.K00151, Eucgr.J03063, Eucgr.F03468, Eucgr.H03292, Eucgr.J02212, Eucgr.H04803, Eucgr.G03275, Eucgr.F02911, Eucgr.J01839, Eucgr.E04023, Eucgr.L02901, Eucgr.B01260, Eucgr.G01544, Eucgr.J01127, Eucgr.G02774, Eucgr.B02316,
Eucgr.F03056, Eucgr.D02207, Eucgr.H01511, Eucgr.F01622, Eucgr.G02653, Eucgr.K01516, Eucgr.G02078, Eucgr.L01585, Eucgr.A01523, Eucgr.J01800, Eucgr.D02088, Eucgr.B01211, Eucgr.L01181, Eucgr.E01263, Eucgr.F01050, Eucgr.K02117, Eucgr.H03998, Eucgr.B00810, Eucgr.C01405, Eucgr.A01801, Eucgr.C00868, Eucgr.G02806, Eucgr.K00294, Eucgr.H03638, Eucgr.E01053,
Eucgr.F03423, Eucgr.L00026, Eucgr.E02417, Eucgr.E02797, Eucgr.L00476, Eucgr.B03536, Eucgr.C03982, Eucgr.H01681, Eucgr.E00589, Eucgr.F01009, Eucgr.D00323, Eucgr.L02707, Eucgr.C02092, Eucgr.E00487, Eucgr.D02096, Eucgr.K02402, Eucgr.K02697, Eucgr.B03067, Eucgr.B00099, Eucgr.G01961, Eucgr.K01116, Eucgr.E03936, Eucgr.H00664, Eucgr.K03438, Eucgr.G00118,
Eucgr.H02414, Eucgr.C02435, Eucgr.K00995, Eucgr.G02070, Eucgr.F02044, Eucgr.B03753, Eucgr.E04035, Eucgr.E03295, Eucgr.E04034, Eucgr.E00429, Eucgr.E03298, Eucgr.J02351, Eucgr.F03358, Eucgr.L00016, Eucgr.H04851, Eucgr.C03027, Eucgr.K00395, Eucgr.H00950, Eucgr.J00791, Eucgr.D00289, Eucgr.I01670, Eucgr.D00975, Eucgr.H02549, Eucgr.K01385, Eucgr.C03556,
Eucgr.C04235, Eucgr.H00157, Eucgr.I00264, Eucgr.C02286, Eucgr.B01920, Eucgr.C04059, Eucgr.E03789, Eucgr.E02072, Eucgr.H05051, Eucgr.A01152, Eucgr.B00562, Eucgr.L03719, Eucgr.I02795, Eucgr.F02429, Eucgr.H00801, Eucgr.F03230, Eucgr.G01247, Eucgr.D01988, Eucgr.B03147, Eucgr.L00144, Eucgr.J02515, Eucgr.J00449, Eucgr.H04131, Eucgr.G00729, Eucgr.K00332,
Eucgr.J02470, Eucgr.A02639, Eucgr.B03561, Eucgr.K01902, Eucgr.D02008, Eucgr.F02753, Eucgr.D00592, Eucgr.B02453, Eucgr.L03596, Eucgr.B00342, Eucgr.A01048, Eucgr.C01749, Eucgr.C00494, Eucgr.A02413, Eucgr.H04487, Eucgr.G01016, Eucgr.D01791, Eucgr.D00298, Eucgr.K00947, Eucgr.D01673, Eucgr.D02493, Eucgr.A00716, Eucgr.K01937, Eucgr.J03046, Eucgr.L01375,
Eucgr.J02168, Eucgr.I02727, Eucgr.D02636, Eucgr.E01115, Eucgr.L01497, Eucgr.L01478, Eucgr.L01191, Eucgr.E00396, Eucgr.E04173, Eucgr.B02158, Eucgr.D01871, Eucgr.K03493, Eucgr.D02086, Eucgr.F02206, Eucgr.K02309, Eucgr.C02237, Eucgr.A01003, Eucgr.B03564, Eucgr.B02997, Eucgr.F04056, Eucgr.H01094, Eucgr.C00707, Eucgr.E02068, Eucgr.J00942, Eucgr.H04907,
Eucgr.F03474, Eucgr.G01096, Eucgr.A01944, Eucgr.K03464, Eucgr.H04978, Eucgr.A01597, Eucgr.E02070, Eucgr.C00602, Eucgr.F03515, Eucgr.E04043, Eucgr.I01136, Eucgr.A02454, Eucgr.L00776, Eucgr.D00606, Eucgr.F03343, Eucgr.B00114, Eucgr.H03908, Eucgr.D01712, Eucgr.E01036, Eucgr.H04049, Eucgr.B03295, Eucgr.J01320, Eucgr.I00410, Eucgr.B02414, Eucgr.A02551,
Eucgr.F03345, Eucgr.C01811, Eucgr.H01413, Eucgr.F04488, Eucgr.J00721, Eucgr.E03251, Eucgr.I00571, Eucgr.H03608, Eucgr.J00236, Eucgr.I01693, Eucgr.E00069, Eucgr.E02861, Eucgr.B00615, Eucgr.F04458, Eucgr.G02818, Eucgr.F00410, Eucgr.E01539, Eucgr.E00364, Eucgr.E00070, Eucgr.E03677, Eucgr.B01220, Eucgr.H03256, Eucgr.H02052, Eucgr.C02838, Eucgr.C04158,
Eucgr.G00164, Eucgr.A00894, Eucgr.K01924, Eucgr.H03147, Eucgr.I00544, Eucgr.K03478, Eucgr.L00744, Eucgr.G00640, Eucgr.E04053, Eucgr.H00450, Eucgr.K02897, Eucgr.J00111, Eucgr.K00477, Eucgr.L01776, Eucgr.A01328, Eucgr.C00311, Eucgr.K00844, Eucgr.K02898, Eucgr.G01238, Eucgr.B03364, Eucgr.B01451, Eucgr.H03171, Eucgr.L02800, Eucgr.J01032, Eucgr.F00588,
Eucgr.K01102, Eucgr.H04302, Eucgr.H04088, Eucgr.A01316, Eucgr.A01739, Eucgr.A01142, Eucgr.H00259, Eucgr.E01710, Eucgr.H04217, Eucgr.B00370, Eucgr.C03361, Eucgr.E04075, Eucgr.G02553, Eucgr.A02430, Eucgr.E01490, Eucgr.C00423, Eucgr.K02376, Eucgr.C00371, Eucgr.B03408, Eucgr.H04690, Eucgr.C03405, Eucgr.F01161, Eucgr.H00840, Eucgr.L00806, Eucgr.K00262,
Eucgr.B02821, Eucgr.G02738, Eucgr.E03976, Eucgr.J02467, Eucgr.C00141, Eucgr.B00259, Eucgr.K00193, Eucgr.F02254, Eucgr.C00780, Eucgr.B03848, Eucgr.E01080, Eucgr.A01004, Eucgr.F04381, Eucgr.C00930, Eucgr.B00417, Eucgr.H03666, Eucgr.B01189, Eucgr.A02495, Eucgr.H03639, Eucgr.E01509, Eucgr.K03018, Eucgr.C01073, Eucgr.C02729, Eucgr.F03319, Eucgr.D01393,
Eucgr.F02411, Eucgr.F03917, Eucgr.A02740, Eucgr.C03040, Eucgr.C00118, Eucgr.H02451, Eucgr.K02087, Eucgr.L02973, Eucgr.A01381, Eucgr.F01674, Eucgr.E03077, Eucgr.K01889, Eucgr.C02596, Eucgr.G02120, Eucgr.B00904, Eucgr.C02811, Eucgr.C02362, Eucgr.H04554, Eucgr.H04082, Eucgr.A02873, Eucgr.L00951, Eucgr.D01414, Eucgr.G03106, Eucgr.B03197, Eucgr.C02982,
Eucgr.C04091, Eucgr.E03283, Eucgr.C03980, Eucgr.C02674, Eucgr.K01034, Eucgr.K02326, Eucgr.I01737, Eucgr.A00408, Eucgr.E03049, Eucgr.H01085, Eucgr.G01474, Eucgr.C01249, Eucgr.E01908, Eucgr.J00533, Eucgr.A01684, Eucgr.G00040, Eucgr.G03251, Eucgr.C01174, Eucgr.D02543, Eucgr.E02363, Eucgr.J00813, Eucgr.C00661, Eucgr.B03944, Eucgr.I00014, Eucgr.B02814,
Eucgr.H01806, Eucgr.L00073, Eucgr.K03257, Eucgr.F02917, Eucgr.B00426, Eucgr.D02339, Eucgr.H02007, Eucgr.D01109, Eucgr.D00100, Eucgr.H01323, Eucgr.B00692, Eucgr.B00279, Eucgr.G00992, Eucgr.K03228, Eucgr.K00412, Eucgr.F02853, Eucgr.K01537, Eucgr.E00858, Eucgr.F04112, Eucgr.K00555, Eucgr.K03544, Eucgr.K03296, Eucgr.C00085, Eucgr.C03535, Eucgr.E04072,
Eucgr.F02629, Eucgr.I01660, Eucgr.L02512, Eucgr.K00478, Eucgr.J01506, Eucgr.B01730, Eucgr.K03510, Eucgr.D00416, Eucgr.H01524, Eucgr.F00485, Eucgr.I00519, Eucgr.I02675, Eucgr.G02334, Eucgr.L01095, Eucgr.E01941, Eucgr.G01468, Eucgr.B03406, Eucgr.K01490, Eucgr.L03204, Eucgr.H02770, Eucgr.G01187, Eucgr.F03269, Eucgr.K00399, Eucgr.F00490, Eucgr.E02064,
Eucgr.F00461, Eucgr.G00481, Eucgr.F02945, Eucgr.F02007, Eucgr.E03613, Eucgr.H02422, Eucgr.F03180, Eucgr.B03170, Eucgr.B03771, Eucgr.C03840, Eucgr.H03041, Eucgr.E01004, Eucgr.J01973, Eucgr.A02992, Eucgr.L02509, Eucgr.G01478, Eucgr.A01527, Eucgr.L00840, Eucgr.A00792, Eucgr.K02339, Eucgr.L00157, Eucgr.C04346, Eucgr.F04200, Eucgr.G02980, Eucgr.F02457,
Eucgr.B02744, Eucgr.J02488, Eucgr.K02987, Eucgr.H02154, Eucgr.D00023, Eucgr.F02370, Eucgr.A02667, Eucgr.F02632, Eucgr.A01044, Eucgr.C01974, Eucgr.L01686, Eucgr.F00367, Eucgr.F00383, Eucgr.E02887, Eucgr.E00287, Eucgr.I00605, Eucgr.C00240, Eucgr.H04586, Eucgr.J01025, Eucgr.D00326, Eucgr.L00142, Eucgr.B00770, Eucgr.E00204, Eucgr.J00876, Eucgr.H04136,
Eucgr.C03861, Eucgr.E00825, Eucgr.K01964, Eucgr.L01961, Eucgr.C03476, Eucgr.K00672, Eucgr.F00016, Eucgr.H01922, Eucgr.B03282, Eucgr.K00940, Eucgr.G02329, Eucgr.B04033, Eucgr.D02426, Eucgr.G02982, Eucgr.K02175, Eucgr.A02228, Eucgr.F00579, Eucgr.E02854, Eucgr.I02627, Eucgr.J01276, Eucgr.C01876, Eucgr.A02633, Eucgr.G01482, Eucgr.C01524, Eucgr.K00933,
Eucgr.F04005, Eucgr.B01029, Eucgr.J01351, Eucgr.E01011, Eucgr.F03569, Eucgr.H00555, Eucgr.F01082, Eucgr.H00931, Eucgr.D02589, Eucgr.E00412, Eucgr.H01101, Eucgr.J01955, Eucgr.G00466, Eucgr.I02080, Eucgr.C00080, Eucgr.B03681, Eucgr.B00396, Eucgr.H04691, Eucgr.H02630, Eucgr.E04090, Eucgr.J01799, Eucgr.A01676, Eucgr.H04443, Eucgr.I00747, Eucgr.K02803

Regulon: Eucgr.A00553 targets
